A KEGG organism pathway
Organism: Ruegeria conchae (Prokaryotes > Bacteria > Alphaproteobacteria > Ruegeria)
The steps and any description are KEGG's general ones. This genome's genes are matched to them by orthology.

Reactions:
- Homogentisate => 4-Maleylacetoacetate. Homogentisate + Oxygen <=> 4-Maleylacetoacetate (R02519, EC 1.13.11.5). Catalysed by homogentisate 1,2-dioxygenase: hmgA (K3740_03695).
- 4-Maleylacetoacetate <=> 4-Fumarylacetoacetate (R03181, EC 5.2.1.2). Catalysed by maleylacetoacetate isomerase: maiA (K3740_03655).
- 4-Fumarylacetoacetate => Fumarate + Acetoacetate. Acetoacetate + Fumarate <=> 4-Fumarylacetoacetate + H2O (R01364, EC 3.7.1.2). Catalysed by fumarylacetoacetase: fahA (K3740_03685); fumarylacetoacetate (FAA) hydrolase: K3740_03110.
- Acrylonitrile => Acrylamide. Acrylamide <=> Acrylonitrile + H2O (R05379, EC 4.2.1.84). Catalysed by nitrile hydratase subunit alpha: nthA (K3740_06275); nitrile hydratase subunit beta: nthB (K3740_06280).
- Acrylamide => Acrylic acid. Acrylic acid + Ammonia <=> Acrylamide + H2O (R05551, EC 3.5.1.4). Catalysed by amidase: K3740_03145, K3740_05500, K3740_10270.
- Phenylacetonitrile => 2-Phenylacetamide. Phenylacetonitrile + H2O <=> 2-Phenylacetamide (R07854, EC 4.2.1.84). Catalysed by nitrile hydratase subunit alpha: nthA; nitrile hydratase subunit beta: nthB.
- 2-Phenylacetamide => Phenylacetic acid. 2-Phenylacetamide + H2O <=> Phenylacetic acid + Ammonia (R02540, EC 3.5.1.4). Catalysed by amidase: K3740_03145, K3740_05500, K3740_10270.

This pathway is Styrene degradation - Ruegeria conchae.
KEGG pathway rcon00643
Class: Metabolism > Xenobiotics biodegradation and metabolism
